Phosphatidylinositol phosphate biosynthesis in Micromonospora mirobrigensis

Class: Phospholipid metabolism. Proteins placed by automatic annotation (unreviewed entries).

Member. Genes: GA0070564_105342 (A0A1C4ZEB0)
  a CDP-1,2-diacyl-sn-glycerol + 1D-myo-inositol 3-phosphate = a 1,2-diacyl-sn-glycero-3-phospho-(1D-myo-inositol-3-phosphate) + CMP + H(+) [RHEA:60504]
  1,2-di-(9Z-octadecenoyl)-sn-glycero-3-cytidine-5'-diphosphate + 1D-myo-inositol 3-phosphate = 1,2-di-(9Z-octadecenoyl)-sn-glycero-3-phospho-(1D-myo-inositol-3-phosphate) + CMP + H(+) [RHEA:61216]
